Organism: Lactuca sativa
Source: MapMan bin assignment (PLAZA 5.0)

Genes assigned to this bin (1):
- Lsat_1_v5_gn_1_58321

MapMan bin: Secondary metabolism > terpenoids > carotenoid biosynthesis > xanthophylls > carotenoid hydroxylase activities > carotenoid hydroxylase
Identifier: 9.1.6.2.1.4
Parent bin: Secondary metabolism > terpenoids > carotenoid biosynthesis > xanthophylls > carotenoid hydroxylase activities
